One subsystem of AGORA2 Cetobacterium somerae ATCC BAA 47401, a genome-scale metabolic model of Cetobacterium somerae ATCC BAA 47401, version 2.01: 13 reactions and 20 genes.

1. Citrate Lyase, EC 4.1.3.6
   Citrate → Acetate + Oxaloacetate  (cytosol)
   Genes: (g.209858.CDS.410 or g.209858.CDS.199) or (g.209858.CDS.568 or g.209858.CDS.483) or (g.209858.CDS.258 or g.209858.CDS.845)

2. Malate Dehydrogenase, EC 1.1.1.299, 1.1.1.37
   L-malate + NAD+ ⇌ H+ + NADH + Oxaloacetate  (cytosol)

3. ITP oxaloacetate carboxy lyase adding ITP phosphoenolpyruvate forming, irreversible
   ITP(3-) + Oxaloacetate → CO2 + IDP(3-) + Phosphoenolpyruvate  (cytosol)
   Genes: g.209858.CDS.2555

4. phosphoenolpyruvate carboxykinase, EC 4.1.1.49
   ATP + Oxaloacetate ⇌ ADP + CO2 + Phosphoenolpyruvate  (cytosol)
   Genes: g.209858.CDS.2779

5. pyruvate carboxylase, EC 6.4.1.1
   ATP + Bicarbonate + Pyruvate → ADP + H+ + Oxaloacetate + phosphate  (cytosol)
   Genes: g.209858.CDS.683 or g.209858.CDS.1737 or g.209858.CDS.252

6. succinate dehyrdogenase, EC 1.3.99.1
   FADH2 + Ubiquinone-8 ⇌ FAD + Ubiquinol-8  (cytosol)

7. fumarate reductase, EC 1.3.99.1
   Fumarate + Menaquinol 8 → Menaquinone 8 + Succinate  (cytosol)
   Genes: unknown genes and (g.209858.CDS.1800 or g.209858.CDS.2350 or g.209858.CDS.1047 or g.209858.CDS.953 or g.209858.CDS.439 or g.209858.CDS.11 or g.209858.CDS.2240) and unknown genes

8. succinate dehydrogenase, EC 1.3.5.2
   FAD + Succinate ⇌ FADH2 + Fumarate  (cytosol)
   Genes: g.209858.CDS.2240 or g.209858.CDS.11 or g.209858.CDS.439 or g.209858.CDS.953 or g.209858.CDS.1047 or g.209858.CDS.2350 or g.209858.CDS.1800

9. fumarate reductase, EC 1.3.99.1
   2-Demethylmenaquinol 8 + Fumarate → 2-Demethylmenaquinone 8 + Succinate  (cytosol)
   Genes: unknown genes and (g.209858.CDS.11 or g.209858.CDS.439 or g.209858.CDS.2240 or g.209858.CDS.1800 or g.209858.CDS.953 or g.209858.CDS.2350 or g.209858.CDS.1047) and unknown genes

10. succinate dehydrogenase (irreversible), EC 1.3.5.2
   Ubiquinone-8 + Succinate → Fumarate + Ubiquinol-8  (cytosol)
   Genes: unknown genes and (g.209858.CDS.953 or g.209858.CDS.1047 or g.209858.CDS.2350 or g.209858.CDS.1800 or g.209858.CDS.2240 or g.209858.CDS.11 or g.209858.CDS.439) and unknown gene

11. fumarate reductase, EC 1.3.99.1
   Fumarate + Ubiquinol-8 → Ubiquinone-8 + Succinate  (cytosol)

12. succinyl-CoA synthetase (ADP-forming), EC 6.2.1.5
   ATP + CoA + Succinate ⇌ ADP + phosphate + Succinyl-CoA  (cytosol)

13. Fumarase, EC 4.2.1.2
   Fumarate + H2O ⇌ L-malate  (cytosol)
   Genes: g.209858.CDS.2465 or g.209858.CDS.2802

Genes: g.209858.CDS.410, g.209858.CDS.199, g.209858.CDS.568, g.209858.CDS.483, g.209858.CDS.258, g.209858.CDS.845, g.209858.CDS.1800, g.209858.CDS.2350, g.209858.CDS.1047, g.209858.CDS.953, g.209858.CDS.439, g.209858.CDS.11, g.209858.CDS.2240, g.209858.CDS.2465, g.209858.CDS.2802, g.209858.CDS.2555, g.209858.CDS.683, g.209858.CDS.1737, g.209858.CDS.252, g.209858.CDS.2779

Subsystem: Citric acid cycle